L-tryptophan biosynthesis in Gelidibacter sediminis

Class: Amino-acid biosynthesis. Proteins placed by automatic annotation (unreviewed entries).

Sub-pathway: L-tryptophan from chorismate
Step 2 of 5: anthranilate phosphoribosyltransferase (EC 2.4.2.18). Genes: trpD (BXY82_1477, A0A4R7PWX8)
  N-(5-phospho-beta-D-ribosyl)anthranilate + diphosphate = 5-phospho-alpha-D-ribose 1-diphosphate + anthranilate [RHEA:11768]
Step 3 of 5: phosphoribosylanthranilate isomerase (EC 5.3.1.24). Genes: trpF (BXY82_1475, A0A4R7PZ73)
  N-(5-phospho-beta-D-ribosyl)anthranilate = 1-(2-carboxyphenylamino)-1-deoxy-D-ribulose 5-phosphate [RHEA:21540]
Step 4 of 5: indole-3-glycerol-phosphate synthase (EC 4.1.1.48). Genes: trpC (BXY82_1476, A0A4R7PYG7)
  1-(2-carboxyphenylamino)-1-deoxy-D-ribulose 5-phosphate + H(+) = (1S,2R)-1-C-(indol-3-yl)glycerol 3-phosphate + CO2 + H2O [RHEA:23476]
Step 5 of 5: tryptophan synthase (EC 4.2.1.20). Genes: trpA (BXY82_1473, A0A4R7PYW1), trpB (BXY82_1474, A0A4R7PZA1)
  (1S,2R)-1-C-(indol-3-yl)glycerol 3-phosphate + L-serine = D-glyceraldehyde 3-phosphate + L-tryptophan + H2O [RHEA:10532]
